Dimethylallyl diphosphate biosynthesis in Amnibacterium setariae

Class: Isoprenoid biosynthesis. Proteins placed by automatic annotation (unreviewed entries).

Sub-pathway: dimethylallyl diphosphate from (2E)-4-hydroxy-3-methylbutenyl diphosphate
Step 1 of 1: 4-hydroxy-3-methylbut-2-enyl diphosphate reductase (EC 1.17.7.4). Genes: ispH (D1781_05850, A0A3A1U785)
  isopentenyl diphosphate + 2 oxidized [2Fe-2S]-[ferredoxin] + H2O = (2E)-4-hydroxy-3-methylbut-2-enyl diphosphate + 2 reduced [2Fe-2S]-[ferredoxin] + 2 H(+) [RHEA:24488]
  dimethylallyl diphosphate + 2 oxidized [2Fe-2S]-[ferredoxin] + H2O = (2E)-4-hydroxy-3-methylbut-2-enyl diphosphate + 2 reduced [2Fe-2S]-[ferredoxin] + 2 H(+) [RHEA:24825]

Sub-pathway: dimethylallyl diphosphate from isopentenyl diphosphate
Step 1 of 1: isopentenyl-diphosphate Delta-isomerase (EC 5.3.3.2). Genes: idi (D1781_01300, A0A3A1U0X8)
  isopentenyl diphosphate = dimethylallyl diphosphate [RHEA:23284]
